SapurV1A.0015s0210 targets (part 2 of 2)
Salix purpurea, PlantRegMap

Method: promoter motif matches that lie in conserved elements or pass the FunTFBS conservation filter

Targets with a motif in a conserved element, continued:
SapurV1A.0240s0100, SapurV1A.0240s0150, SapurV1A.0241s0100, SapurV1A.0242s0110, SapurV1A.0242s0150, SapurV1A.0243s0160, SapurV1A.0243s0280, SapurV1A.0245s0060, SapurV1A.0245s0070, SapurV1A.0246s0090, SapurV1A.0246s0200, SapurV1A.0248s0170, SapurV1A.0248s0190, SapurV1A.0248s0200, SapurV1A.0248s0400, SapurV1A.0248s0410, SapurV1A.0251s0160, SapurV1A.0252s0120, SapurV1A.0253s0200, SapurV1A.0253s0300, SapurV1A.0253s0340, SapurV1A.0254s0080, SapurV1A.0255s0070, SapurV1A.0255s0120, SapurV1A.0255s0250,
SapurV1A.0256s0090, SapurV1A.0258s0030, SapurV1A.0258s0240, SapurV1A.0260s0010, SapurV1A.0260s0110, SapurV1A.0260s0120, SapurV1A.0260s0150, SapurV1A.0260s0300, SapurV1A.0262s0270, SapurV1A.0265s0140, SapurV1A.0265s0200, SapurV1A.0266s0260, SapurV1A.0266s0400, SapurV1A.0266s0410, SapurV1A.0266s0450, SapurV1A.0267s0210, SapurV1A.0270s0030, SapurV1A.0270s0120, SapurV1A.0270s0180, SapurV1A.0271s0030, SapurV1A.0271s0070, SapurV1A.0271s0090, SapurV1A.0271s0120, SapurV1A.0271s0160, SapurV1A.0271s0250,
SapurV1A.0276s0020, SapurV1A.0277s0170, SapurV1A.0278s0120, SapurV1A.0278s0350, SapurV1A.0283s0060, SapurV1A.0283s0090, SapurV1A.0283s0290, SapurV1A.0285s0230, SapurV1A.0285s0240, SapurV1A.0287s0090, SapurV1A.0287s0180, SapurV1A.0289s0150, SapurV1A.0289s0160, SapurV1A.0289s0350, SapurV1A.0290s0070, SapurV1A.0290s0150, SapurV1A.0291s0140, SapurV1A.0292s0010, SapurV1A.0293s0150, SapurV1A.0295s0170, SapurV1A.0295s0200, SapurV1A.0296s0260, SapurV1A.0299s0220, SapurV1A.0299s0230, SapurV1A.0299s0340,
SapurV1A.0300s0020, SapurV1A.0301s0010, SapurV1A.0301s0040, SapurV1A.0304s0100, SapurV1A.0306s0250, SapurV1A.0307s0180, SapurV1A.0307s0220, SapurV1A.0308s0050, SapurV1A.0310s0170, SapurV1A.0312s0220, SapurV1A.0313s0040, SapurV1A.0313s0110, SapurV1A.0313s0180, SapurV1A.0315s0070, SapurV1A.0316s0030, SapurV1A.0316s0120, SapurV1A.0316s0130, SapurV1A.0316s0140, SapurV1A.0319s0200, SapurV1A.0321s0140, SapurV1A.0322s0130, SapurV1A.0324s0030, SapurV1A.0324s0100, SapurV1A.0324s0150, SapurV1A.0325s0200,
SapurV1A.0326s0170, SapurV1A.0326s0340, SapurV1A.0326s0400, SapurV1A.0326s0470, SapurV1A.0327s0170, SapurV1A.0330s0060, SapurV1A.0331s0050, SapurV1A.0331s0130, SapurV1A.0331s0150, SapurV1A.0332s0110, SapurV1A.0332s0170, SapurV1A.0332s0240, SapurV1A.0332s0300, SapurV1A.0333s0010, SapurV1A.0335s0110, SapurV1A.0338s0080, SapurV1A.0338s0200, SapurV1A.0338s0280, SapurV1A.0338s0340, SapurV1A.0338s0350, SapurV1A.0340s0240, SapurV1A.0342s0010, SapurV1A.0344s0110, SapurV1A.0345s0290, SapurV1A.0346s0150,
SapurV1A.0350s0010, SapurV1A.0351s0030, SapurV1A.0351s0040, SapurV1A.0351s0170, SapurV1A.0352s0180, SapurV1A.0353s0110, SapurV1A.0353s0120, SapurV1A.0354s0060, SapurV1A.0354s0260, SapurV1A.0355s0090, SapurV1A.0356s0140, SapurV1A.0356s0190, SapurV1A.0357s0090, SapurV1A.0357s0120, SapurV1A.0360s0060, SapurV1A.0360s0070, SapurV1A.0361s0290, SapurV1A.0361s0310, SapurV1A.0364s0010, SapurV1A.0364s0140, SapurV1A.0364s0200, SapurV1A.0364s0250, SapurV1A.0365s0010, SapurV1A.0365s0170, SapurV1A.0366s0010,
SapurV1A.0368s0130, SapurV1A.0368s0270, SapurV1A.0368s0330, SapurV1A.0369s0400, SapurV1A.0370s0070, SapurV1A.0370s0080, SapurV1A.0373s0100, SapurV1A.0374s0140, SapurV1A.0374s0230, SapurV1A.0374s0360, SapurV1A.0376s0140, SapurV1A.0378s0180, SapurV1A.0379s0350, SapurV1A.0382s0120, SapurV1A.0385s0070, SapurV1A.0386s0040, SapurV1A.0388s0270, SapurV1A.0389s0120, SapurV1A.0389s0170, SapurV1A.0390s0300, SapurV1A.0393s0060, SapurV1A.0394s0060, SapurV1A.0394s0140, SapurV1A.0394s0150, SapurV1A.0395s0050,
SapurV1A.0396s0190, SapurV1A.0398s0100, SapurV1A.0400s0230, SapurV1A.0401s0030, SapurV1A.0401s0150, SapurV1A.0402s0190, SapurV1A.0403s0030, SapurV1A.0403s0230, SapurV1A.0403s0250, SapurV1A.0404s0040, SapurV1A.0405s0160, SapurV1A.0406s0010, SapurV1A.0406s0080, SapurV1A.0407s0070, SapurV1A.0407s0120, SapurV1A.0407s0210, SapurV1A.0410s0120, SapurV1A.0411s0100, SapurV1A.0411s0230, SapurV1A.0413s0020, SapurV1A.0415s0050, SapurV1A.0416s0120, SapurV1A.0416s0140, SapurV1A.0418s0120, SapurV1A.0418s0160,
SapurV1A.0418s0330, SapurV1A.0419s0260, SapurV1A.0423s0100, SapurV1A.0429s0320, SapurV1A.0432s0160, SapurV1A.0435s0170, SapurV1A.0436s0200, SapurV1A.0439s0240, SapurV1A.0441s0150, SapurV1A.0441s0200, SapurV1A.0442s0100, SapurV1A.0442s0310, SapurV1A.0443s0050, SapurV1A.0443s0100, SapurV1A.0444s0120, SapurV1A.0445s0060, SapurV1A.0445s0120, SapurV1A.0446s0110, SapurV1A.0446s0160, SapurV1A.0446s0220, SapurV1A.0448s0010, SapurV1A.0452s0200, SapurV1A.0454s0110, SapurV1A.0456s0010, SapurV1A.0456s0120,
SapurV1A.0458s0100, SapurV1A.0465s0180, SapurV1A.0466s0010, SapurV1A.0470s0180, SapurV1A.0471s0010, SapurV1A.0472s0070, SapurV1A.0474s0090, SapurV1A.0474s0250, SapurV1A.0476s0080, SapurV1A.0477s0030, SapurV1A.0477s0200, SapurV1A.0480s0010, SapurV1A.0480s0210, SapurV1A.0481s0010, SapurV1A.0482s0100, SapurV1A.0486s0020, SapurV1A.0489s0090, SapurV1A.0489s0140, SapurV1A.0492s0160, SapurV1A.0492s0170, SapurV1A.0492s0190, SapurV1A.0493s0120, SapurV1A.0493s0160, SapurV1A.0493s0170, SapurV1A.0493s0180,
SapurV1A.0495s0080, SapurV1A.0495s0110, SapurV1A.0500s0040, SapurV1A.0500s0250, SapurV1A.0504s0050, SapurV1A.0504s0100, SapurV1A.0505s0130, SapurV1A.0505s0150, SapurV1A.0506s0180, SapurV1A.0508s0070, SapurV1A.0508s0140, SapurV1A.0508s0160, SapurV1A.0508s0260, SapurV1A.0510s0180, SapurV1A.0512s0010, SapurV1A.0515s0090, SapurV1A.0515s0110, SapurV1A.0516s0080, SapurV1A.0518s0050, SapurV1A.0519s0070, SapurV1A.0519s0100, SapurV1A.0520s0090, SapurV1A.0523s0140, SapurV1A.0524s0030, SapurV1A.0524s0060,
SapurV1A.0524s0150, SapurV1A.0524s0190, SapurV1A.0525s0180, SapurV1A.0525s0230, SapurV1A.0525s0260, SapurV1A.0527s0070, SapurV1A.0532s0230, SapurV1A.0533s0230, SapurV1A.0534s0100, SapurV1A.0534s0230, SapurV1A.0539s0020, SapurV1A.0542s0020, SapurV1A.0542s0130, SapurV1A.0545s0020, SapurV1A.0548s0100, SapurV1A.0549s0160, SapurV1A.0553s0050, SapurV1A.0554s0120, SapurV1A.0554s0230, SapurV1A.0554s0240, SapurV1A.0555s0010, SapurV1A.0555s0070, SapurV1A.0558s0030, SapurV1A.0558s0070, SapurV1A.0558s0110,
SapurV1A.0559s0250, SapurV1A.0566s0130, SapurV1A.0569s0190, SapurV1A.0571s0110, SapurV1A.0571s0200, SapurV1A.0572s0030, SapurV1A.0573s0090, SapurV1A.0574s0250, SapurV1A.0576s0150, SapurV1A.0581s0100, SapurV1A.0581s0130, SapurV1A.0582s0080, SapurV1A.0585s0030, SapurV1A.0591s0040, SapurV1A.0591s0100, SapurV1A.0598s0100, SapurV1A.0602s0050, SapurV1A.0602s0080, SapurV1A.0604s0180, SapurV1A.0606s0040, SapurV1A.0607s0040, SapurV1A.0608s0240, SapurV1A.0610s0060, SapurV1A.0611s0010, SapurV1A.0612s0030,
SapurV1A.0612s0190, SapurV1A.0614s0130, SapurV1A.0614s0140, SapurV1A.0615s0060, SapurV1A.0619s0200, SapurV1A.0621s0130, SapurV1A.0621s0140, SapurV1A.0627s0020, SapurV1A.0629s0180, SapurV1A.0634s0140, SapurV1A.0634s0160, SapurV1A.0635s0040, SapurV1A.0635s0100, SapurV1A.0636s0080, SapurV1A.0636s0090, SapurV1A.0640s0020, SapurV1A.0643s0100, SapurV1A.0644s0060, SapurV1A.0645s0160, SapurV1A.0645s0180, SapurV1A.0647s0100, SapurV1A.0651s0010, SapurV1A.0652s0050, SapurV1A.0655s0090, SapurV1A.0657s0040,
SapurV1A.0657s0200, SapurV1A.0661s0010, SapurV1A.0661s0050, SapurV1A.0662s0050, SapurV1A.0665s0060, SapurV1A.0667s0100, SapurV1A.0668s0200, SapurV1A.0670s0090, SapurV1A.0672s0160, SapurV1A.0673s0080, SapurV1A.0681s0030, SapurV1A.0682s0110, SapurV1A.0684s0120, SapurV1A.0689s0070, SapurV1A.0689s0100, SapurV1A.0690s0040, SapurV1A.0691s0010, SapurV1A.0691s0170, SapurV1A.0694s0020, SapurV1A.0694s0030, SapurV1A.0696s0010, SapurV1A.0697s0070, SapurV1A.0697s0130, SapurV1A.0702s0070, SapurV1A.0703s0140,
SapurV1A.0703s0150, SapurV1A.0706s0030, SapurV1A.0709s0210, SapurV1A.0710s0170, SapurV1A.0711s0100, SapurV1A.0714s0010, SapurV1A.0716s0040, SapurV1A.0716s0060, SapurV1A.0720s0110, SapurV1A.0722s0200, SapurV1A.0725s0030, SapurV1A.0725s0140, SapurV1A.0727s0010, SapurV1A.0727s0040, SapurV1A.0729s0150, SapurV1A.0729s0240, SapurV1A.0736s0080, SapurV1A.0737s0030, SapurV1A.0739s0020, SapurV1A.0740s0010, SapurV1A.0746s0040, SapurV1A.0754s0010, SapurV1A.0754s0040, SapurV1A.0757s0190, SapurV1A.0760s0050,
SapurV1A.0764s0010, SapurV1A.0764s0150, SapurV1A.0766s0040, SapurV1A.0766s0190, SapurV1A.0766s0200, SapurV1A.0767s0100, SapurV1A.0768s0160, SapurV1A.0770s0170, SapurV1A.0772s0170, SapurV1A.0782s0020, SapurV1A.0783s0010, SapurV1A.0786s0060, SapurV1A.0787s0020, SapurV1A.0790s0170, SapurV1A.0790s0200, SapurV1A.0791s0020, SapurV1A.0791s0120, SapurV1A.0792s0050, SapurV1A.0795s0010, SapurV1A.0798s0080, SapurV1A.0801s0090, SapurV1A.0801s0180, SapurV1A.0805s0100, SapurV1A.0805s0160, SapurV1A.0806s0260,
SapurV1A.0809s0010, SapurV1A.0809s0060, SapurV1A.0811s0020, SapurV1A.0816s0040, SapurV1A.0817s0050, SapurV1A.0817s0080, SapurV1A.0817s0100, SapurV1A.0818s0020, SapurV1A.0818s0030, SapurV1A.0818s0100, SapurV1A.0819s0030, SapurV1A.0820s0160, SapurV1A.0821s0150, SapurV1A.0822s0060, SapurV1A.0823s0070, SapurV1A.0825s0050, SapurV1A.0826s0030, SapurV1A.0826s0120, SapurV1A.0832s0160, SapurV1A.0833s0110, SapurV1A.0840s0030, SapurV1A.0840s0060, SapurV1A.0842s0150, SapurV1A.0842s0160, SapurV1A.0850s0030,
SapurV1A.0857s0180, SapurV1A.0857s0210, SapurV1A.0860s0060, SapurV1A.0861s0160, SapurV1A.0862s0230, SapurV1A.0863s0150, SapurV1A.0863s0180, SapurV1A.0869s0010, SapurV1A.0870s0140, SapurV1A.0870s0200, SapurV1A.0874s0090, SapurV1A.0876s0050, SapurV1A.0878s0020, SapurV1A.0880s0050, SapurV1A.0880s0060, SapurV1A.0883s0010, SapurV1A.0890s0130, SapurV1A.0903s0050, SapurV1A.0903s0060, SapurV1A.0905s0070, SapurV1A.0909s0150, SapurV1A.0910s0010, SapurV1A.0910s0100, SapurV1A.0912s0020, SapurV1A.0914s0080,
SapurV1A.0917s0110, SapurV1A.0921s0110, SapurV1A.0922s0030, SapurV1A.0924s0030, SapurV1A.0924s0050, SapurV1A.0925s0070, SapurV1A.0925s0150, SapurV1A.0927s0010, SapurV1A.0932s0180, SapurV1A.0937s0120, SapurV1A.0943s0110, SapurV1A.0950s0040, SapurV1A.0952s0060, SapurV1A.0953s0010, SapurV1A.0956s0030, SapurV1A.0957s0060, SapurV1A.0959s0020, SapurV1A.0967s0040, SapurV1A.0968s0040, SapurV1A.0971s0050, SapurV1A.0971s0060, SapurV1A.0971s0170, SapurV1A.0972s0030, SapurV1A.0973s0060, SapurV1A.0974s0140,
SapurV1A.0981s0040, SapurV1A.0990s0010, SapurV1A.0999s0030, SapurV1A.0999s0050, SapurV1A.1009s0020, SapurV1A.1009s0060, SapurV1A.1014s0020, SapurV1A.1016s0020, SapurV1A.1017s0070, SapurV1A.1019s0030, SapurV1A.1023s0050, SapurV1A.1030s0140, SapurV1A.1031s0020, SapurV1A.1034s0140, SapurV1A.1040s0010, SapurV1A.1042s0010, SapurV1A.1049s0030, SapurV1A.1055s0130, SapurV1A.1056s0060, SapurV1A.1058s0080, SapurV1A.1060s0100, SapurV1A.1065s0010, SapurV1A.1072s0110, SapurV1A.1076s0040, SapurV1A.1078s0200,
SapurV1A.1080s0060, SapurV1A.1081s0090, SapurV1A.1084s0030, SapurV1A.1088s0030, SapurV1A.1090s0060, SapurV1A.1098s0130, SapurV1A.1103s0010, SapurV1A.1105s0130, SapurV1A.1110s0040, SapurV1A.1114s0090, SapurV1A.1117s0050, SapurV1A.1122s0010, SapurV1A.1123s0010, SapurV1A.1128s0010, SapurV1A.1130s0100, SapurV1A.1140s0090, SapurV1A.1141s0010, SapurV1A.1141s0040, SapurV1A.1146s0020, SapurV1A.1149s0030, SapurV1A.1150s0090, SapurV1A.1152s0040, SapurV1A.1153s0050, SapurV1A.1162s0120, SapurV1A.1169s0030,
SapurV1A.1169s0070, SapurV1A.1170s0090, SapurV1A.1176s0100, SapurV1A.1177s0060, SapurV1A.1178s0060, SapurV1A.1179s0020, SapurV1A.1185s0100, SapurV1A.1189s0010, SapurV1A.1204s0060, SapurV1A.1211s0020, SapurV1A.1212s0020, SapurV1A.1214s0020, SapurV1A.1219s0060, SapurV1A.1225s0100, SapurV1A.1226s0010, SapurV1A.1234s0010, SapurV1A.1238s0090, SapurV1A.1240s0040, SapurV1A.1240s0050, SapurV1A.1241s0060, SapurV1A.1243s0010, SapurV1A.1248s0030, SapurV1A.1248s0040, SapurV1A.1249s0030, SapurV1A.1256s0040,
SapurV1A.1257s0010, SapurV1A.1259s0010, SapurV1A.1260s0050, SapurV1A.1265s0040, SapurV1A.1271s0040, SapurV1A.1275s0050, SapurV1A.1275s0070, SapurV1A.1301s0020, SapurV1A.1305s0050, SapurV1A.1307s0020, SapurV1A.1311s0050, SapurV1A.1311s0060, SapurV1A.1319s0040, SapurV1A.1321s0020, SapurV1A.1324s0030, SapurV1A.1329s0030, SapurV1A.1331s0030, SapurV1A.1331s0040, SapurV1A.1335s0050, SapurV1A.1336s0030, SapurV1A.1336s0050, SapurV1A.1339s0080, SapurV1A.1340s0010, SapurV1A.1344s0010, SapurV1A.1346s0040,
SapurV1A.1346s0050, SapurV1A.1382s0010, SapurV1A.1383s0020, SapurV1A.1383s0030, SapurV1A.1383s0050, SapurV1A.1386s0020, SapurV1A.1389s0050, SapurV1A.1396s0010, SapurV1A.1400s0040, SapurV1A.1401s0050, SapurV1A.1412s0060, SapurV1A.1412s0110, SapurV1A.1424s0010, SapurV1A.1444s0050, SapurV1A.1453s0020, SapurV1A.1467s0050, SapurV1A.1475s0010, SapurV1A.1481s0060, SapurV1A.1483s0080, SapurV1A.1486s0110, SapurV1A.1499s0060, SapurV1A.1505s0010, SapurV1A.1507s0030, SapurV1A.1508s0020, SapurV1A.1523s0080,
SapurV1A.1533s0040, SapurV1A.1535s0060, SapurV1A.1538s0030, SapurV1A.1546s0020, SapurV1A.1550s0010, SapurV1A.1556s0030, SapurV1A.1568s0010, SapurV1A.1582s0030, SapurV1A.1584s0060, SapurV1A.1586s0010, SapurV1A.1596s0050, SapurV1A.1601s0030, SapurV1A.1603s0070, SapurV1A.1605s0010, SapurV1A.1611s0020, SapurV1A.1613s0060, SapurV1A.1622s0010, SapurV1A.1622s0080, SapurV1A.1624s0040, SapurV1A.1636s0020, SapurV1A.1646s0010, SapurV1A.1651s0070, SapurV1A.1655s0020, SapurV1A.1660s0020, SapurV1A.1662s0030,
SapurV1A.1665s0010, SapurV1A.1666s0050, SapurV1A.1675s0020, SapurV1A.1688s0030, SapurV1A.1693s0020, SapurV1A.1723s0010, SapurV1A.1726s0030, SapurV1A.1729s0020, SapurV1A.1744s0010, SapurV1A.1747s0030, SapurV1A.1769s0030, SapurV1A.1771s0010, SapurV1A.1780s0030, SapurV1A.1784s0050, SapurV1A.1793s0010, SapurV1A.1804s0040, SapurV1A.1828s0020, SapurV1A.1828s0030, SapurV1A.1835s0020, SapurV1A.1835s0060, SapurV1A.1837s0050, SapurV1A.1856s0040, SapurV1A.1856s0060, SapurV1A.1870s0020, SapurV1A.1887s0060,
SapurV1A.1895s0010, SapurV1A.1895s0020, SapurV1A.1898s0010, SapurV1A.1916s0010, SapurV1A.1916s0020, SapurV1A.1922s0020, SapurV1A.1951s0050, SapurV1A.1958s0010, SapurV1A.1967s0010, SapurV1A.1971s0030, SapurV1A.1984s0010, SapurV1A.1989s0020, SapurV1A.1993s0020, SapurV1A.1996s0010, SapurV1A.1996s0020, SapurV1A.2008s0010, SapurV1A.2025s0020, SapurV1A.2029s0010, SapurV1A.2036s0020, SapurV1A.2050s0010, SapurV1A.2062s0030, SapurV1A.2065s0030, SapurV1A.2068s0010, SapurV1A.2087s0030, SapurV1A.2092s0020,
SapurV1A.2124s0010, SapurV1A.2128s0010, SapurV1A.2128s0030, SapurV1A.2137s0010, SapurV1A.2144s0020, SapurV1A.2164s0010, SapurV1A.2179s0030, SapurV1A.2199s0040, SapurV1A.2224s0030, SapurV1A.2228s0020, SapurV1A.2228s0030, SapurV1A.2239s0010, SapurV1A.2242s0010, SapurV1A.2246s0010, SapurV1A.2274s0010, SapurV1A.2298s0010, SapurV1A.2298s0030, SapurV1A.2315s0020, SapurV1A.2317s0030, SapurV1A.2326s0010, SapurV1A.2343s0030, SapurV1A.2353s0020, SapurV1A.2371s0030, SapurV1A.2376s0030, SapurV1A.2420s0010,
SapurV1A.2463s0040, SapurV1A.2471s0020, SapurV1A.2483s0020, SapurV1A.2509s0020, SapurV1A.2510s0010, SapurV1A.2546s0020, SapurV1A.2554s0030, SapurV1A.2583s0030, SapurV1A.2585s0010, SapurV1A.2660s0020, SapurV1A.2665s0010, SapurV1A.2696s0020, SapurV1A.2698s0010, SapurV1A.2713s0040, SapurV1A.2714s0010, SapurV1A.2742s0020, SapurV1A.2762s0020, SapurV1A.2778s0040, SapurV1A.2801s0030, SapurV1A.2807s0020, SapurV1A.2808s0010, SapurV1A.2847s0020, SapurV1A.2872s0010, SapurV1A.2879s0010, SapurV1A.2895s0020,
SapurV1A.2970s0010, SapurV1A.3014s0020, SapurV1A.3053s0020, SapurV1A.3057s0010, SapurV1A.3061s0020, SapurV1A.3069s0040, SapurV1A.3079s0010, SapurV1A.3081s0010, SapurV1A.3093s0010, SapurV1A.3094s0030, SapurV1A.3199s0020, SapurV1A.3210s0010, SapurV1A.3241s0010, SapurV1A.3254s0010, SapurV1A.3263s0010, SapurV1A.3270s0030, SapurV1A.3294s0020, SapurV1A.3329s0010, SapurV1A.3331s0010, SapurV1A.3347s0020, SapurV1A.3393s0010, SapurV1A.3397s0020, SapurV1A.3411s0010, SapurV1A.3469s0040, SapurV1A.3488s0030,
SapurV1A.3520s0010, SapurV1A.3527s0010, SapurV1A.3547s0010, SapurV1A.3567s0010, SapurV1A.3592s0010, SapurV1A.3597s0010, SapurV1A.3628s0010, SapurV1A.3705s0010, SapurV1A.3733s0010, SapurV1A.3735s0010, SapurV1A.3735s0030, SapurV1A.3740s0010, SapurV1A.3775s0020, SapurV1A.3825s0010, SapurV1A.3869s0010, SapurV1A.3879s0010, SapurV1A.3907s0010, SapurV1A.3909s0010, SapurV1A.4045s0010, SapurV1A.4100s0010, SapurV1A.4155s0010, SapurV1A.4223s0010, SapurV1A.4249s0010, SapurV1A.4388s0020, SapurV1A.4666s0010,
SapurV1A.4677s0010, SapurV1A.5757s0010
